Thiamine diphosphate biosynthesis in Metarhizium guizhouense ARSEF 977

Class: Cofactor biosynthesis. Proteins placed by automatic annotation (unreviewed entries).

Sub-pathway: thiamine diphosphate from thiamine
Step 1 of 1: thiamine diphosphokinase (EC 2.7.6.2). Genes: MGU_02335 (A0A0B4H5H3)
  thiamine + ATP = thiamine diphosphate + AMP + H(+) [RHEA:11576]

Sub-pathway: thiamine phosphate from 4-amino-2-methyl-5-diphosphomethylpyrimidine and 4-methyl-5-(2-phosphoethyl)-thiazole
Step 1 of 1: thiamine phosphate synthase (EC 2.5.1.3); hydroxyethylthiazole kinase (EC 2.7.1.50). Genes: MGU_01903 (A0A0B4IAG8)
  2-(2-carboxy-4-methylthiazol-5-yl)ethyl phosphate + 4-amino-2-methyl-5-(diphosphooxymethyl)pyrimidine + 2 H(+) = thiamine phosphate + CO2 + diphosphate [RHEA:47848]
  4-methyl-5-(2-phosphooxyethyl)-thiazole + 4-amino-2-methyl-5-(diphosphooxymethyl)pyrimidine + H(+) = thiamine phosphate + diphosphate [RHEA:22328]
  2-[(2R,5Z)-2-carboxy-4-methylthiazol-5(2H)-ylidene]ethyl phosphate + 4-amino-2-methyl-5-(diphosphooxymethyl)pyrimidine + 2 H(+) = thiamine phosphate + CO2 + diphosphate [RHEA:47844]
  5-(2-hydroxyethyl)-4-methylthiazole + ATP = 4-methyl-5-(2-phosphooxyethyl)-thiazole + ADP + H(+) [RHEA:24212]

Not placed at a step:
Member. Genes: MGU_00283 (A0A0B4ICQ9)
  N(6)-(pyridoxal phosphate)-L-lysyl-[4-amino-5-hydroxymethyl-2-methylpyrimidine phosphate synthase] + L-histidyl-[4-amino-5-hydroxymethyl-2-methylpyrimidine phosphate synthase] + 2 Fe(3+) + 4 H2O = L-lysyl-[4-amino-5-hydroxymethyl-2-methylpyrimidine phosphate synthase] + (2S)-2-amino-5-hydroxy-4-oxopentanoyl-[4-amino-5-hydroxymethyl-2-methylpyrimidine phosphate synthase] + 4-amino-2-methyl-5-(phosphooxymethyl)pyrimidine + 3-oxopropanoate + 2 Fe(2+) + 2 H(+) [RHEA:65756]
